Organism: Biostraticola tofi. Proteins placed by automatic annotation (unreviewed entries).

Sub-pathway: 1,4-dihydroxy-2-naphthoate from chorismate
Step 2 of 7: 2-succinyl-5-enolpyruvyl-6-hydroxy-3-cyclohexene-1-carboxylic-acid synthase (EC 2.2.1.9). Genes: menD (EDC52_101652, A0A4R3Z527)
  isochorismate + 2-oxoglutarate + H(+) = 5-enolpyruvoyl-6-hydroxy-2-succinyl-cyclohex-3-ene-1-carboxylate + CO2 [RHEA:25593]
Step 3 of 7: 2-succinyl-6-hydroxy-2,4-cyclohexadiene-1-carboxylate synthase (EC 4.2.99.20). Genes: menH (EDC52_101651, A0A4R3Z3C2)
  5-enolpyruvoyl-6-hydroxy-2-succinyl-cyclohex-3-ene-1-carboxylate = (1R,6R)-6-hydroxy-2-succinyl-cyclohexa-2,4-diene-1-carboxylate + pyruvate [RHEA:25597]
Step 4 of 7: o-succinylbenzoate synthase (EC 4.2.1.113). Genes: menC (EDC52_101649, A0A4R3Z8B0)
  (1R,6R)-6-hydroxy-2-succinyl-cyclohexa-2,4-diene-1-carboxylate = 2-succinylbenzoate + H2O [RHEA:10196]
Step 6 of 7: 1,4-dihydroxy-2-naphthoyl-CoA synthase (EC 4.1.3.36). Genes: menB (EDC52_101650, A0A4R3Z7U8)
  2-succinylbenzoyl-CoA + H(+) = 1,4-dihydroxy-2-naphthoyl-CoA + H2O [RHEA:26562]

Pathway: 1,4-dihydroxy-2-naphthoate biosynthesis (quinol/quinone metabolism) in Biostraticola tofi.
